COL11A2
Organism: Callithrix jacchus

Receptors in cell-cell communication lists:
1. DDR2: listed by ConnectomeDB2025; inferred from the human pair; PMID 36233024
2. ITGA2: listed by ConnectomeDB2025; inferred from the human pair; PMID 36233024
3. ITGB1: listed by ConnectomeDB2025; inferred from the human pair; PMID 36233024